EMBL GEMs Mycobacterium iranicum DSM 45541: Transport, Outer Membrane Porin
Organism: Mycobacterium iranicum DSM 45541
38 reactions and 1 gene.
The model file names no subsystems; reactions are grouped by the subsystem or pathway that their identifiers have in BiGG, VMH, KEGG or MetaCyc, so a group may be only a fragment of its pathway.

- 2-Oxoglutarate [extracellular space] <=> 2-Oxoglutarate [periplasm]. Alpha-ketoglutarate transport via diffusion (extracellular to periplasm), no gene assigned.
- Allantoin [extracellular space] <=> Allantoin [periplasm]. Allantoin transport via diffusion (extracellular to periplasm), no gene assigned.
- N-Acetyl-D-glucosamine(anhydrous)N-Acetylmuramic acid [extracellular space] <=> N-Acetyl-D-glucosamine(anhydrous)N-Acetylmuramic acid [periplasm]. GlcNAc-anhMurNAc transport via diffusion (extracellular to periplasm), no gene assigned.
- L-Aspartate [extracellular space] <=> L-Aspartate [periplasm]. L-aspartate transport via diffusion (extracellular to periplasm), no gene assigned.
- Butanesulfonate [extracellular space] <=> Butanesulfonate [periplasm]. Butanesulfonate transport via diffusion (extracellular to periplasm), no gene assigned.
- Calcium [extracellular space] <=> Calcium [periplasm]. Calcium (Ca+2) transport via diffusion (extracellular to periplasm) (EC 3.6.3.8), no gene assigned.
- Cadmium [extracellular space] <=> Cadmium [periplasm]. Cadmium (Cd+2) transport via diffusion (extracellular to periplasm), no gene assigned.
- Choline [extracellular space] <=> Choline [periplasm]. Choline transport via diffusion (extracellular to periplasm), no gene assigned.
- Citrate [extracellular space] <=> Citrate [periplasm]. Citrate transport via diffusion (extracellular to periplasm), no gene assigned.
- Chloride [extracellular space] <=> Chloride [periplasm]. Chloride (Cl-1) transport via diffusion (extracellular to periplasm), no gene assigned.
- Co2+ [extracellular space] <=> Co2+ [periplasm]. Cobalt (Co+2) transport via diffusion (extracellular to periplasm), no gene assigned.
- L-Carnitine [extracellular space] <=> L-Carnitine [periplasm]. L-carnitine transport via diffusion (extracellular to periplasm), no gene assigned.
- Cyanate [extracellular space] <=> Cyanate [periplasm]. Cyanate transport via diffusion (extracellular to periplasm), no gene assigned.
- D-Alanine [extracellular space] <=> D-Alanine [periplasm]. D-Alanine transport via diffusion (extracellular to periplasm), no gene assigned.
- D Arabinose [extracellular space] <=> D Arabinose [periplasm]. D-arabinose transport via diffusion (extracellular to periplasm), encoded by WP_085175154.1.
- Decanoate (n-C10:0) [extracellular space] <=> Decanoate (n-C10:0) [periplasm]. Decanoate transport via diffusion (extracellular to periplasm), no gene assigned.
- D-Fructose [extracellular space] <=> D-Fructose [periplasm]. D-fructose transport via diffusion (extracellular to periplasm), no gene assigned.
- Beta D-Galactose [extracellular space] <=> Beta D-Galactose [periplasm]. Beta D-galactose transport via diffusion (extracellular to periplasm), no gene assigned.
- D-Glucose [extracellular space] <=> D-Glucose [periplasm]. Glucose transport via diffusion (extracellular to periplasm), no gene assigned.
- Glycine betaine [extracellular space] <=> Glycine betaine [periplasm]. Glycine betaine transport via diffusion (extracellular to periplasm), no gene assigned.
- H2O [extracellular space] <=> H2O [periplasm]. H2O transport via diffusion (extracellular to periplasm), spontaneous (no gene).
- Hg2+ [extracellular space] <=> Hg2+ [periplasm]. Mercury (Hg+2) transport via diffusion (extracellular to periplasm), no gene assigned.
- L-Histidine [extracellular space] <=> L-Histidine [periplasm]. L-histidine transport via diffusion (extracellular to periplasm), no gene assigned.
- Isocitrate [extracellular space] <=> Isocitrate [periplasm]. Citrate transport via diffusion extracellular to periplasm, no gene assigned.
- L-Isoleucine [extracellular space] <=> L-Isoleucine [periplasm]. L-isoleucine transport via diffusion (extracellular to periplasm), no gene assigned.
- Isethionic acid [extracellular space] <=> Isethionic acid [periplasm]. Isethionate transport via diffusion (extracellular to periplasm), no gene assigned.
- L-Leucine [extracellular space] <=> L-Leucine [periplasm]. L-leucine transport via diffusion (extracellular to periplasm), no gene assigned.
- Magnesium [extracellular space] <=> Magnesium [periplasm]. Magnesium (Mg+2) transport via diffusion (extracellular to periplasm), no gene assigned.
- Ammonium [extracellular space] <=> Ammonium [periplasm]. Ammonia transport via diffusion (extracellular to periplasm), spontaneous (no gene).
- Nickel [extracellular space] <=> Nickel [periplasm]. Nickel transport via diffusion (extracellular to periplasm), no gene assigned.
- Nitrite [extracellular space] <=> Nitrite [periplasm]. Nitrite transport via diffusion (extracellular to periplasm), no gene assigned.
- Octanoate (n-C8:0) [extracellular space] <=> Octanoate (n-C8:0) [periplasm]. Octanoate transport via diffusion (extracellular to periplasm), no gene assigned.
- L-Prolinylglycine [extracellular space] <=> L-Prolinylglycine [periplasm]. L-Prolinylglycine transport via diffusion (extracellular to periplasm), no gene assigned.
- D-Ribose [extracellular space] <=> D-Ribose [periplasm]. Ribose transport via diffusion (extracellular to periplasm), no gene assigned.
- Shikimate [extracellular space] <=> Shikimate [periplasm]. Shikimate transport via diffusion (extracellular to periplasm), no gene assigned.
- Uracil [extracellular space] <=> Uracil [periplasm]. Uracil transport via diffusion (extracellular to periplasm), no gene assigned.
- L-Valine [extracellular space] <=> L-Valine [periplasm]. L-valine transport via diffusion (extracellular to periplasm), no gene assigned.
- Zinc [extracellular space] <=> Zinc [periplasm]. Zinc (Zn+2) transport via diffusion (extracellular to periplasm), no gene assigned.